Organism: Candidatus Kinetoplastidibacterium blastocrithidiae TCC012E. Proteins placed by automatic annotation (unreviewed entries).

Sub-pathway: phenylpyruvate from prephenate
Step 1 of 1: prephenate dehydratase (EC 4.2.1.51); chorismate mutase (EC 5.4.99.5). Genes: BCUE_0691 (M1LWF3)
  prephenate + H(+) = 3-phenylpyruvate + CO2 + H2O [RHEA:21648]
  chorismate = prephenate [RHEA:13897]

Pathway: L-phenylalanine biosynthesis (amino-acid biosynthesis) in Candidatus Kinetoplastidibacterium blastocrithidiae TCC012E.
